One subsystem of KBase model GCF_000219045.1, a genome-scale metabolic model of Francisella salina: 7 reactions and 7 genes.
The model file names no subsystems; reactions are grouped by the subsystem or pathway that their identifiers have in BiGG, VMH, KEGG or MetaCyc, so a group may be only a fragment of its pathway.

- H2O + NAD + D-Erythrose4-phosphate → NADH + 2 H+ + 4-Phosphoerythronate in the cytosol. D-erythrose 4-phosphate:NAD+ oxidoreductase (EC 1.2.1.72), encoded by F7308_RS04945.
- ATP + Pyridoxal ⇌ ADP + Pyridoxal phosphate + H+ in the cytosol. ATP:pyridoxal 5'-phosphotransferase (EC 2.7.1.35), encoded by F7308_RS00920.
- H2O + 4-(Phosphonooxy)-threonine → Phosphate + 4-Hydroxy-L-threonine in the cytosol. O-Phospho-4-hydroxy-L-threonine phospho-lyase (adding water) (EC 4.2.3.1), encoded by F7308_RS08995 and F7308_RS07855.
- ATP + Pyridoxol ⇌ ADP + H+ + Pyridoxine phosphate in the cytosol. ATP:pyridoxine 5'-phosphotransferase (EC 2.7.1.-, 2.7.1.35), encoded by F7308_RS00920.
- ATP + PM ⇌ ADP + H+ + Pyridoxamine phosphate in the cytosol. ATP:pyridoxal 5'-phosphotransferase (EC 2.7.1.35), encoded by F7308_RS00920.
- L-Glutamine + Glyceraldehyde3-phosphate + D-Ribulose5-phosphate → 3 H2O + Phosphate + Pyridoxal phosphate + L-Glutamate + H+ in the cytosol. Pyridoxal 5-phosphate synthase, encoded by F7308_RS08670 or F7308_RS08675.
- 2-Oxoglutarate + 4-(Phosphonooxy)-threonine ⇌ L-Glutamate + 2-Oxo-3-hydroxy-4-phosphobutanoate in the cytosol. O-Phospho-4-hydroxy-L-threonine:2-oxoglutarate aminotransferase (EC 2.6.1.52), encoded by F7308_RS06455.

Genes: F7308_RS04945, F7308_RS00920, F7308_RS08995, F7308_RS07855, F7308_RS08670, F7308_RS08675, F7308_RS06455

Subsystem: Vitamin B6 metabolism